Organism: Tyrannus savana. Proteins placed by automatic annotation (unreviewed entries).

Other members. Genes: Gk_0 (TYRSAV_R04171, A0A7L0X234), Gk_1 (TYRSAV_R03860, A0A7L0XQP0)

Pathway: glycerol degradation via glycerol kinase pathway (polyol metabolism) in Tyrannus savana.
